EMBL GEMs Chitinophaga sancti DSM 784: Glycine and Serine Metabolism
Organism: Chitinophaga sancti DSM 784
8 reactions and 10 genes.
The model file names no subsystems; reactions are grouped by the subsystem or pathway that their identifiers have in BiGG, VMH, KEGG or MetaCyc, so a group may be only a fragment of its pathway.

reaction | equation | compartment | EC | gene rule | PMID
DSERDHr: D-serine dehydrogenase | Nicotinamide adenine dinucleotide phosphate + D-Serine <=> 2-Aminomalonate semialdehyde + H+ + Nicotinamide adenine dinucleotide phosphate - reduced | cytosol | - | WP_072362730.1 | -
LSERDHr: L-serine dehydrogenase | Nicotinamide adenine dinucleotide phosphate + L-Serine <=> 2-Aminomalonate semialdehyde + H+ + Nicotinamide adenine dinucleotide phosphate - reduced | cytosol | 1.1.1.276 | WP_072362730.1 or WP_072363716.1 | -
GHMT2r: Glycine hydroxymethyltransferase, reversible | L-Serine + 5,6,7,8-Tetrahydrofolate <=> Glycine + H2O + 5,10-Methylenetetrahydrofolate | cytosol | 2.1.2.1 | WP_072359575.1 | -
GLYAT: Glycine C-acetyltransferase | Acetyl-CoA + Glycine <=> L-2-Amino-3-oxobutanoate + Coenzyme A | cytosol | 2.3.1.37 | WP_072362005.1 or WP_072362773.1 | -
GLYCK2: Glycerate kinase | ATP + (R)-Glycerate => D-Glycerate 2-phosphate + ADP + H+ | cytosol | 2.7.1.31 | WP_072360428.1 | -
PGCD: Phosphoglycerate dehydrogenase | 3-Phospho-D-glycerate + Nicotinamide adenine dinucleotide => 3-Phosphohydroxypyruvate + H+ + Nicotinamide adenine dinucleotide - reduced | cytosol | 1.1.1.95 | WP_072357583.1 or WP_072364020.1 | -
PSERT: Phosphoserine transaminase | 3-Phosphohydroxypyruvate + L-Glutamate => 2-Oxoglutarate + O-Phospho-L-serine | cytosol | 2.6.1.52 | WP_072365701.1 | -
SERD_L: L-serine deaminase | L-Serine => Ammonium + Pyruvate | cytosol | 4.3.1.19 | WP_072356771.1 | -

Genes: WP_072362730.1, WP_072359575.1, WP_072362005.1, WP_072362773.1, WP_072360428.1, WP_072363716.1, WP_072357583.1, WP_072364020.1, WP_072365701.1, WP_072356771.1